A KEGG organism pathway
Organism: Streptomyces tendae (Prokaryotes > Bacteria > Actinomycetota > Streptomyces)
The steps and any description are KEGG's general ones. This genome's genes are matched to them by orthology.

Reactions:
Adipate semialdehyde => Adipate. Adipate semialdehyde + NADP+ + H2O <=> Adipate + NADPH + H+ (R05099, EC 1.2.1.4). Catalysed by NADP-dependent aldehyde dehydrogenase: F3L20_08415.
5-Carboxy-2-pentenoyl-CoA => (3S)-3-Hydroxyadipyl-CoA. 5-Carboxy-2-pentenoyl-CoA + H2O <=> (3S)-3-Hydroxyadipyl-CoA (R06942, EC 4.2.1.17). Catalysed by enoyl-CoA hydratase: F3L20_06545; 3-hydroxyacyl-CoA dehydrogenase / enoyl-CoA hydratase / 3-hydroxybutyryl-CoA epimerase: F3L20_14890.
(3S)-3-Hydroxyadipyl-CoA => 3-Oxoadipyl-CoA. (3S)-3-Hydroxyadipyl-CoA + NAD+ <=> 3-Oxoadipyl-CoA + NADH + H+ (R06941, EC 1.1.1.35). Catalysed by 3-hydroxyacyl-CoA dehydrogenase / enoyl-CoA hydratase / 3-hydroxybutyryl-CoA epimerase: F3L20_14890.

Compounds on the reference map, across all species:
Cyclohexanone; Cyclohexylamine; Cyclohexanol; 2-Hydroxycyclohexan-1-one; N-(6-Aminohexanoyl)-6-aminohexanoate; epsilon-Caprolactone; 3-Oxoadipyl-CoA; 6-Aminohexanoate; Cyclohexylsulfamate; 6-Hydroxyhexan-6-olide; trans-1,2-Cyclohexanediol; 1,8-Diazacyclotetradecane-2,9-dione; Adipate semialdehyde; 6-Hydroxyhexanoic acid; Adipate; Cyclohexane-1,2-dione; epsilon-Caprolactam; Cyclohexane; N-Cyclohexylformamide; Cyclohexyl isocyanide; cis-1,2-Cyclohexanediol; Adipyl-CoA; 5-Carboxy-2-pentenoyl-CoA; (3S)-3-Hydroxyadipyl-CoA; [N-(6-Aminohexanoyl)]n; 6-Aminohexanoate cyclic oligomer

Name of this pathway: Caprolactam degradation - Streptomyces tendae
KEGG pathway stee00930
Class: Metabolism > Xenobiotics biodegradation and metabolism

Related pathways:
Benzoate degradation
